# Phosphotransferase system (PTS) - Lactococcus taiwanensis
KEGG pathway lti02060
Organism: Lactococcus taiwanensis (Prokaryotes > Bacteria > Bacilli > Lactococcus)
Genes are placed on KEGG's reference pathway by orthology. The organism may not use every step.
Class: Environmental Information Processing > Membrane transport

The phosphoenolpyruvate (PEP)-dependent phosphotransferase system (PTS) is a major mechanism used by bacteria for uptake of carbohydrates, particularly hexoses, hexitols, and disaccharides, where the source of energy is from PEP. The PTS consists of two general components, enzyme I (EI) and histidine phosphocarrier protein (HPr), and of membrane-bound sugar specific permeases (enzymes II). Each enzyme II (EII) complex consists of one or two hydrophobic integral membrane domains (domains C and D) and two hydrophilic domains (domains A and B). EII complexes may exist as distinct proteins or as a single multidomain protein. The PTS catalyzes the uptake of carbohydrates and their conversion into their respective phosphoesters during transport. There are four successive phosphoryl transfers in the PTS. Initial autophosphorylation of EI, using PEP as a substrate, is followed by transfer of the phosphoryl group from EI to HPr. EIIA catalyzes the self-phosphoryl transfer from HPr after which the phosphoryl group is transferred to histidine or cysteine residues of EIIB. The sugar is transported through the membrane-bound EIIC and is phosphorylated by the appropriate sugar-specific EIIB.

## Interactions and regulation (reference wiring, genes placed by orthology)
- ptsP activates JW886_01485 [ptsH] by phosphorylation.
- JW886_01485 [ptsH] activates JW886_02385 [crr], JW886_02390 [bglF]/JW886_06585 [bglF]/JW886_07950 [bglF], the complex of celB/JW886_01850 [celB]/JW886_02980 [celB] + JW886_02965 [celA] + JW886_02970 [celC], JW886_01200 [cmtB]/JW886_01190 [mtlA] and the complex of JW886_08050 [manZ] + JW886_08045 [manY] + JW886_08040 [manX] by phosphorylation.
- JW886_02385 [crr] is linked to D-Glucose 6-phosphate (relation type not given).
- The complex of JW886_08050 [manZ] + JW886_08045 [manY] + JW886_08040 [manX] is linked to D-Mannose 6-phosphate (relation type not given).
- JW886_02385 [crr] is linked to Maltose 6'-phosphate/D-Glucose 6-phosphate (relation type not given).
- JW886_02390 [bglF]/JW886_06585 [bglF]/JW886_07950 [bglF] is linked to Arbutin 6-phosphate/Salicin 6-phosphate (relation type not given).
- JW886_02385 [crr] is linked to Arbutin 6-phosphate/Salicin 6-phosphate/6-Phospho-beta-D-glucosyl-(1,4)-D-glucose (relation type not given).
- JW886_02385 [crr] is linked to N-Acetylmuramic acid 6-phosphate (relation type not given).
- JW886_02385 [crr] is linked to alpha,alpha'-Trehalose 6-phosphate (relation type not given).
- JW886_01200 [cmtB]/JW886_01190 [mtlA] is linked to D-Mannitol 1-phosphate (relation type not given).
- The complex of celB/JW886_01850 [celB]/JW886_02980 [celB] + JW886_02965 [celA] + JW886_02970 [celC] is linked to N,N'-Diacetylchitobiose 6'-phosphate/6-Phospho-beta-D-glucosyl-(1,4)-D-glucose (relation type not given).
- JW886_01485 [ptsH] activates JW886_05060 [fruA] by phosphorylation.
- D-Glucose is linked to JW886_02385 [crr] (relation type not given).
- D-Mannose is linked to the complex of JW886_08050 [manZ] + JW886_08045 [manY] + JW886_08040 [manX] (relation type not given).
- pfkB is linked to beta-D-Fructose 1,6-bisphosphate (relation type not given).
- Maltose/D-Glucose is linked to JW886_02385 [crr] (relation type not given).
- Arbutin/Salicin is linked to JW886_02390 [bglF]/JW886_06585 [bglF]/JW886_07950 [bglF] (relation type not given).
- Arbutin/Salicin/Cellobiose is linked to JW886_02385 [crr] (relation type not given).
- alpha,alpha-Trehalose is linked to JW886_02385 [crr] (relation type not given).
- N-Acetylmuramate is linked to JW886_02385 [crr] (relation type not given).
- Mannitol is linked to JW886_01200 [cmtB]/JW886_01190 [mtlA] (relation type not given).
- Cellobiose/Chitobiose is linked to the complex of celB/JW886_01850 [celB]/JW886_02980 [celB] + JW886_02965 [celA] + JW886_02970 [celC] (relation type not given).

## Genes
- ptsP (JW886_01490): phosphoenolpyruvate--protein phosphotransferase [K08483; EC 2.7.3.9]
- JW886_01485: phosphocarrier protein HPr [K02784]
- JW886_02385: PTS glucose transporter subunit IIA [K02777; EC 2.7.1.-]
- JW886_02390: PTS transporter subunit EIIC [K02757; EC 2.7.1.-]
- JW886_06585: PTS glucose transporter subunit IIA [K02757; EC 2.7.1.-]
- JW886_07950: PTS glucose transporter subunit IIA [K02757; EC 2.7.1.-]
- JW886_01200: PTS sugar transporter subunit IIA [K02798; EC 2.7.1.197]
- JW886_01190: PTS transporter subunit EIIC [K02800; EC 2.7.1.197]
- JW886_02970: PTS lactose/cellobiose transporter subunit IIA [K02759; EC 2.7.1.196, 2.7.1.205]
- JW886_02965: PTS sugar transporter subunit IIB [K02760; EC 2.7.1.196, 2.7.1.205]
- JW886_01850: PTS sugar transporter subunit IIC [K02761]
- JW886_02980: PTS sugar transporter subunit IIC [K02761]
- celB (JW886_08505): PTS cellobiose transporter subunit IIC [K02761]
- JW886_08040: PTS sugar transporter subunit IIB [K02794; EC 2.7.1.191]
- JW886_08045: PTS mannose/fructose/sorbose transporter subunit IIC [K02795]
- JW886_08050: PTS mannose/fructose/sorbose transporter family subunit IID [K02796]
- JW886_05060: PTS sugar transporter subunit IIA [K02770; EC 2.7.1.202]
- pfkB (JW886_05055): 1-phosphofructokinase [K00882; EC 2.7.1.56]
